Organism: Lactuca sativa
Source: MapMan bin assignment (PLAZA 5.0)

Genes assigned to this bin (1):
- Lsat_1_v5_gn_7_57600

MapMan bin: Polyamine metabolism > cadaverine biosynthesis > lysine decarboxylase
Identifier: 8.3.1
Parent bin: Polyamine metabolism > cadaverine biosynthesis
